Pyridoxal 5'-phosphate biosynthesis in Streptomyces prasinopilosus

Class: Cofactor biosynthesis. Proteins placed by automatic annotation (unreviewed entries).

Member: pyridoxal 5'-phosphate synthase (glutamine hydrolyzing) (EC 4.3.3.6). Genes: pdxS (SAMN05216505_1075, A0A1G6U450)
  aldehydo-D-ribose 5-phosphate + D-glyceraldehyde 3-phosphate + L-glutamine = pyridoxal 5'-phosphate + L-glutamate + phosphate + 3 H2O + H(+) [RHEA:31507]
Member: pyridoxal 5'-phosphate synthase (glutamine hydrolyzing) (EC 4.3.3.6); glutaminase (EC 3.5.1.2). Genes: pdxT (SAMN05216505_1074, A0A1G6U3W6)
  aldehydo-D-ribose 5-phosphate + D-glyceraldehyde 3-phosphate + L-glutamine = pyridoxal 5'-phosphate + L-glutamate + phosphate + 3 H2O + H(+) [RHEA:31507]
  L-glutamine + H2O = L-glutamate + NH4(+) [RHEA:15889]
